Organism: Paenibacillus faecis. Proteins placed by automatic annotation (unreviewed entries).

Sub-pathway: L-tryptophan from chorismate
Step 2 of 5: anthranilate phosphoribosyltransferase (EC 2.4.2.18). Genes: trpD (FRY98_11665, A0A5D0CUP0)
  N-(5-phospho-beta-D-ribosyl)anthranilate + diphosphate = 5-phospho-alpha-D-ribose 1-diphosphate + anthranilate [RHEA:11768]
Step 4 of 5: indole-3-glycerol-phosphate synthase (EC 4.1.1.48). Genes: trpC (FRY98_11670, A0A5D0CUB2)
  1-(2-carboxyphenylamino)-1-deoxy-D-ribulose 5-phosphate + H(+) = (1S,2R)-1-C-(indol-3-yl)glycerol 3-phosphate + CO2 + H2O [RHEA:23476]
Step 5 of 5: tryptophan synthase (EC 4.2.1.20). Genes: trpA (FRY98_11680, A0A5D0CUK3)
  (1S,2R)-1-C-(indol-3-yl)glycerol 3-phosphate + L-serine = D-glyceraldehyde 3-phosphate + L-tryptophan + H2O [RHEA:10532]
Step 5 of 5: tryptophan synthase (EC 4.2.1.20); phosphoribosylanthranilate isomerase (EC 5.3.1.24). Genes: trpB (FRY98_11675, A0A5D0CTR5)
  (1S,2R)-1-C-(indol-3-yl)glycerol 3-phosphate + L-serine = D-glyceraldehyde 3-phosphate + L-tryptophan + H2O [RHEA:10532]
  N-(5-phospho-beta-D-ribosyl)anthranilate = 1-(2-carboxyphenylamino)-1-deoxy-D-ribulose 5-phosphate [RHEA:21540]

Pathway: L-tryptophan biosynthesis (amino-acid biosynthesis) in Paenibacillus faecis.
